Organism: Kitasatospora gansuensis. Proteins placed by automatic annotation (unreviewed entries).

Other members. Genes: efp (F4556_000834, A0A7W7WGB9)

Pathway: polypeptide chain elongation (protein biosynthesis) in Kitasatospora gansuensis.
